MapMan bin: Coenzyme metabolism > chlorophyll metabolism > chlorophyll biosynthesis > magnesium-chelatase complex
Species: Secale cereale
Database: MapMan bin assignment (PLAZA 5.0)
Identifier: 7.13.1.1
Parent bin: Coenzyme metabolism > chlorophyll metabolism > chlorophyll biosynthesis
Child terms with annotated genes: Coenzyme metabolism > chlorophyll metabolism > chlorophyll biosynthesis > magnesium-chelatase complex > component CHLD (3); Coenzyme metabolism > chlorophyll metabolism > chlorophyll biosynthesis > magnesium-chelatase complex > component CHLH (2); Coenzyme metabolism > chlorophyll metabolism > chlorophyll biosynthesis > magnesium-chelatase complex > component CHLI (1); Coenzyme metabolism > chlorophyll metabolism > chlorophyll biosynthesis > magnesium-chelatase complex > accessory component GUN4 (1)

Coenzyme metabolism > chlorophyll metabolism > chlorophyll biosynthesis > magnesium-chelatase complex > component CHLD (3):
GWHGASIY029630, GWHGASIY029632, GWHGASIY029634

Coenzyme metabolism > chlorophyll metabolism > chlorophyll biosynthesis > magnesium-chelatase complex > component CHLH (2):
- GWHGASIY043734
- GWHGASIY006878

Coenzyme metabolism > chlorophyll metabolism > chlorophyll biosynthesis > magnesium-chelatase complex > component CHLI (1):
- GWHGASIY039180

Coenzyme metabolism > chlorophyll metabolism > chlorophyll biosynthesis > magnesium-chelatase complex > accessory component GUN4 (1):
- GWHGASIY018885
